ubiquinol-8 biosynthesis (prokaryotic) in Globisporangium ultimum
Subsystem of 16bestgem Pythium ultimum, a genome-scale metabolic model of Globisporangium ultimum. It holds 4 reactions and 6 genes.

1. 2-octaprenyl-6-hydroxyphenyl methylase
   S-adenosyl-L-methionine + 3-(all-trans-octaprenyl)benzene-1,2-diol -> H+ + 2-methoxy-6-(all-trans-octaprenyl)phenol + S-adenosyl-L-homocysteine  (cytosol)
   Genes: PYU1_T008686

2. 2-Octaprenyl-6-methoxy-benzoquinol methylase
   S-adenosyl-L-methionine + 2-methoxy-6-all trans-octaprenyl-1,4-benzoquinol -> H+ + S-adenosyl-L-homocysteine + 6-methoxy-3-methyl-2-all-trans-octaprenyl-1,4-benzoquinol  (cytosol)
   Genes: PYU1_T009110

3. Hydroxybenzoate octaprenyltransferase
   all-trans-octaprenyl diphosphate + 4-Hydroxybenzoate -> 4-hydroxy-3-octaprenylbenzoate + diphosphate  (cytosol)
   Genes: (PYU1_T008370) or (PYU1_T014085) or (PYU1_T013457 and PYU1_T013458)

4. 3-Dimethylubiquinonol 3-methyltransferase
   S-adenosyl-L-methionine + 3-demethylubiquinol-8 -> ubiquinol-8 + S-adenosyl-L-homocysteine + H+  (cytosol)
   Genes: PYU1_T008686

Genes: PYU1_T008686, PYU1_T009110, PYU1_T008370, PYU1_T014085, PYU1_T013457, PYU1_T013458